XMP biosynthesis via salvage pathway in Paenibacillus xylanilyticus

Class: Purine metabolism. Proteins placed by automatic annotation (unreviewed entries).

Sub-pathway: XMP from xanthine
Step 1 of 1: xanthine phosphoribosyltransferase (EC 2.4.2.22). Genes: xpt (HP552_07230, A0A7Y6BV60), xpt (HP552_34330, A0A7Y6C5M0)
  XMP + diphosphate = xanthine + 5-phospho-alpha-D-ribose 1-diphosphate [RHEA:10800]
